Organism: Mariniblastus fucicola FC18, genome GCF_008087665.1 (Planctomycetota); 3 of 24 orthologous groups of one pathway present.

- CysG, Uroporphyrinogen-III C-methyltransferase (COG0007; EC 2.1.1.107): MFFC18_RS20865 (WP_075083942.1, 257 aa)
  uroporphyrinogen III + 2 S-adenosyl-L-methionine = precorrin-2 + 2 S-adenosyl-L-homocysteine + H(+)
- PduO, Cob(II)alamin adenosyltransferase (COG2096; EC 2.5.1.17): MFFC18_RS23280 (WP_075082752.1, 197 aa)
  (1) 2 cob(II)alamin + reduced [electron-transfer flavoprotein] + 2 ATP = 2 adenosylcob(III)alamin + 2 triphosphate + oxidized [electron-transfer flavoprotein] + 3 H(+). (2) 2 cob(II)yrinate a,c diamide + reduced [electron-transfer flavoprotein] + 2 ATP = 2 adenosylcob(III)yrinate a,c-diamide + 2 triphosphate + oxidized [electron-transfer flavoprotein] + 3 H(+)
- SirB, Sirohydrochlorin ferrochelatase (COG2138; EC 4.99.1.3): MFFC18_RS20870 (WP_075083941.1, 273 aa)
  (1) Co-sirohydrochlorin + 2 H(+) = sirohydrochlorin + Co(2+). (2) Co-precorrin-2 + 3 H(+) = precorrin-2 + Co(2+)
Not found in this genome: CobF (COG2243), CobJ (COG1010), CobM (COG2875), CobK (COG2099), CobL (COG2241), CobL (COG2242), CobH (COG2082), CobB (COG1797), CobN (COG1429), CobT2 (COG4547), BtuR (COG2109), CobQ (COG1492), CbiB (COG1270), CobY (COG2266), CobU (COG2087), CobS (COG0368), CbiK (COG4822), CbiG (COG2073), CbiD (COG1903), CobT (COG2038), CbiZ (COG1865)

Pathway or system: Cobalamine/B12 biosynthesis.
